Fatty acid biosynthesis in Bartonella schoenbuchensis m07a

Class: Lipid metabolism. Proteins placed by automatic annotation (unreviewed entries).

Member: enoyl-[acyl-carrier-protein] reductase (NADH) (EC 1.3.1.9). Genes: fabI2 (m07a_03250, N6UFX7), fabI1 (m07a_01090, N6VH77)
  a 2,3-saturated acyl-[ACP] + NAD(+) = a (2E)-enoyl-[ACP] + NADH + H(+) [RHEA:10240]
Member: beta-ketoacyl-[acyl-carrier-protein] synthase III (EC 2.3.1.180). Genes: fabH (m07a_05550, N6VKX9)
  malonyl-[ACP] + acetyl-CoA + H(+) = 3-oxobutanoyl-[ACP] + CO2 + CoA [RHEA:12080]
Member: 3-hydroxyacyl-[acyl-carrier-protein] dehydratase (EC 4.2.1.59). Genes: fabA (m07a_01110, N6UR90)
  a (3R)-hydroxyacyl-[ACP] = a (2E)-enoyl-[ACP] + H2O [RHEA:13097]
Member: 3-oxoacyl-[acyl-carrier-protein] reductase (EC 1.1.1.100). Genes: fabG (m07a_04190, N6VE60)
  a (3R)-hydroxyacyl-[ACP] + NADP(+) = a 3-oxoacyl-[ACP] + NADPH + H(+) [RHEA:17397]
Member: beta-ketoacyl-[acyl-carrier-protein] synthase I (EC 2.3.1.41); beta-ketoacyl-[acyl-carrier-protein] synthase II (EC 2.3.1.179). Genes: fabF1 (m07a_04210, N6UMX3)
  a fatty acyl-[ACP] + malonyl-[ACP] + H(+) = a 3-oxoacyl-[ACP] + holo-[ACP] + CO2 [RHEA:22836]
  (9Z)-hexadecenoyl-[ACP] + malonyl-[ACP] + H(+) = 3-oxo-(11Z)-octadecenoyl-[ACP] + holo-[ACP] + CO2 [RHEA:55040]
Other members. Genes: acpP (m07a_04200, N6VKJ2), accB (m07a_05720, N6VKZ1)
